Pathway: Photosynthesis - Levilactobacillus acidifarinae DSM 19394
KEGG pathway lacd00195
Organism: Levilactobacillus acidifarinae DSM 19394
Derived from the reference map by orthology, which does not show that the pathway is active here.
Only part of this genome's gene assignments is listed here.
Class: Metabolism > Energy metabolism

Photosynthesis in green plants and specialized bacteria is the process of utilizing light energy to synthesize organic compounds from carbon dioxide and water. It consists of the light dependent part (light reaction) and the light independent part (dark reaction, carbon fixation). The light reaction takes place in thylakoid, a membrane-bound compartment inside chloroplasts and cyanobacteria. The light energy is used by photosystems I and II to generate proton motive force and reducing power (NADPH or NADH). The proton motive force is used by ATP synthase to generate ATP, essentially in the same way as the mitochondrial respiratory chain. The supplies of ATP and NAD(P)H are then used to fix carbon dioxide.

Genes:
atpE (JCM15949_18590): F-type H+-transporting ATPase subunit c [K02110]
atpA (JCM15949_18560): F-type H+/Na+-transporting ATPase subunit alpha [K02111; EC 7.1.2.2, 7.2.2.1]

Modules complete in this genome:
F-type ATPase, prokaryotes and chloroplasts (M00157)
